Threonine biosynthesis in Azoarcus KH32C

Genome GCF_000349945.1 (Betaproteobacteria); 2 of 3 orthologous groups present.

- SrkA, Homoserine kinase (COG2334; EC 2.7.1.39): AZKH_RS02895 (WP_015434241.1, 313 aa), AZKH_RS10210 (WP_041657171.1, 330 aa)
- ThrC, Threonine synthase (COG0498; EC 4.2.3.1): AZKH_RS14615 (WP_015436559.1, 481 aa)
Not found in this genome: ThrB (COG0083)
